Styrene degradation - Elioraea tepida
KEGG pathway elio00643
Organism: Elioraea tepida (Prokaryotes > Bacteria > Alphaproteobacteria > Elioraea)
Projected from a reference pathway through KEGG orthologs, so not all of it need apply to this organism.
Class: Metabolism > Xenobiotics biodegradation and metabolism

Reactions
- Homogentisate => 4-Maleylacetoacetate. Homogentisate + Oxygen <=> 4-Maleylacetoacetate (R02519, EC 1.13.11.5). Catalysed by homogentisate 1,2-dioxygenase: KO353_01830.
- 4-Maleylacetoacetate <=> 4-Fumarylacetoacetate (R03181, EC 5.2.1.2). Catalysed by maleylacetoacetate isomerase: maiA (KO353_01855).
- 4-Fumarylacetoacetate => Fumarate + Acetoacetate. Acetoacetate + Fumarate <=> 4-Fumarylacetoacetate + H2O (R01364, EC 3.7.1.2). Catalysed by fumarylacetoacetate (FAA) hydrolase: KO353_01835.
- Acrylic acid => Propenoyl-CoA. Acetyl-CoA + Acrylic acid <=> Acetate + Propenoyl-CoA (R05509, EC 2.8.3.12). Catalysed by glutaconate CoA-transferase, subunit A: KO353_11085.
- Acrylonitrile => Acrylamide. Acrylamide <=> Acrylonitrile + H2O (R05379, EC 4.2.1.84). Catalysed by nitrile hydratase subunit alpha: KO353_12015.
- Acrylamide => Acrylic acid. Acrylic acid + Ammonia <=> Acrylamide + H2O (R05551, EC 3.5.1.4). Catalysed by amidase: KO353_00810, KO353_08505.
- Phenylacetonitrile => 2-Phenylacetamide. Phenylacetonitrile + H2O <=> 2-Phenylacetamide (R07854, EC 4.2.1.84). Catalysed by nitrile hydratase subunit alpha: KO353_12015.
- 2-Phenylacetamide => Phenylacetic acid. 2-Phenylacetamide + H2O <=> Phenylacetic acid + Ammonia (R02540, EC 3.5.1.4). Catalysed by amidase: KO353_00810, KO353_08505.
